One subsystem of Aliivibrio_sp__A24_bc68__testmultiplegenomes_RAST_fbamodel_SEED_model (TheMEMOLab/SalmonMicrobialGenomeAtlas_SMGA), a genome-scale metabolic model of Aliivibrio sp.: 4 reactions and 5 genes.
The model file names no subsystems; reactions are grouped by the subsystem or pathway that their identifiers have in BiGG, VMH, KEGG or MetaCyc, so a group may be only a fragment of its pathway.

reaction | equation | compartment | EC | gene rule | PMID
(2S,3S)-3-hydroxy-2-methylbutanoyl-CoA:NAD+ oxidoreductase | NAD + 2-methyl-3-hydroxy-butyryl-CoA <-> NADH + H+ + 2-Methylacetoacetyl-CoA | cytosol_0 | 1.1.1.178, 1.1.1.35 | Aliivibrio_sp._A24_bc68__testmultiplegenomes.RAST.CDS.799 or Aliivibrio_sp._A24_bc68__testmultiplegenomes.RAST.CDS.38 | -
acetyl CoA propanoyl CoA 2 C acetyltransferase | Acetyl-CoA + Propionyl-CoA <-> CoA + 2-Methylacetoacetyl-CoA | cytosol_0 | 2.3.1.16, 2.3.1.9 | Aliivibrio_sp._A24_bc68__testmultiplegenomes.RAST.CDS.798 or Aliivibrio_sp._A24_bc68__testmultiplegenomes.RAST.CDS.39 | -
(S)-3-Hydroxyisobutyryl-CoA hydro-lyase | H2O + Methacrylyl-CoA <-> (S)-3-Hydroxyisobutyryl-CoA | cytosol_0 | 4.2.1.17 | Aliivibrio_sp._A24_bc68__testmultiplegenomes.RAST.CDS.38 or Aliivibrio_sp._A24_bc68__testmultiplegenomes.RAST.CDS.799 or Aliivibrio_sp._A24_bc68__testmultiplegenomes.RAST.CDS.3730 | -
(2S,3S)-3-Hydroxy-2-methylbutanoyl-CoA hydro-liase | 2-methyl-3-hydroxy-butyryl-CoA <-> H2O + Tiglyl-CoA | cytosol_0 | 4.2.1.17 | Aliivibrio_sp._A24_bc68__testmultiplegenomes.RAST.CDS.38 or Aliivibrio_sp._A24_bc68__testmultiplegenomes.RAST.CDS.799 or Aliivibrio_sp._A24_bc68__testmultiplegenomes.RAST.CDS.3730 | -

Subsystem: Valine, leucine and isoleucine degradation